Tace
Organism: Drosophila melanogaster
Protein name: ADAM 17-like protease

Receptors in cell-cell communication lists:
- Muc11A: listed by FlyPhoneDB2; other; moderate rank; prediction
- Tsp96F: listed by FlyPhoneDB2; other; moderate rank; prediction
- mew (Integrin alpha-PS1): listed by FlyPhoneDB2; other; moderate rank; prediction
- rho-5 (Inactive rhomboid protein 1): listed by FlyPhoneDB2; other; moderate rank; prediction